Organism: Salinivirga cyanobacteriivorans L21-Spi-D4, genome GCF_001443605.1 (Bacteroidota); 1 of 2 orthologous groups of one pathway present.

- AsnB, Asparagine synthetase B (glutamine-hydrolyzing) (COG0367; EC 6.3.5.4): L21SP5_RS06390 (WP_057952450.1, 609 aa), L21SP5_RS07120 (WP_057952579.1, 625 aa), L21SP5_RS10530 (WP_157754628.1, 555 aa)
  L-aspartate + L-glutamine + ATP + H2O = L-asparagine + L-glutamate + AMP + diphosphate + H(+)
Not found in this genome: AsnA (COG2502)

Pathway or system: Asparagine biosynthesis.
